A KEGG organism pathway
Organism: Tritonibacter mobilis (Prokaryotes > Bacteria > Alphaproteobacteria > Tritonibacter)
Derived from the reference map by orthology, which does not show that the pathway is active here.

[Reaction sequence 1]
1) 5-Phospho-alpha-D-ribose 1-diphosphate + L-Glutamine => 5-Phosphoribosylamine. 5-Phosphoribosylamine + Diphosphate + L-Glutamate <=> L-Glutamine + 5-Phospho-alpha-D-ribose 1-diphosphate + H2O (R01072, EC 2.4.2.14). Catalysed by amidophosphoribosyltransferase: K529_005235.
2) 5-Phosphoribosylamine => 5'-Phosphoribosylglycinamide. ATP + 5-Phosphoribosylamine + Glycine <=> ADP + Orthophosphate + 5'-Phosphoribosylglycinamide (R04144, EC 6.3.4.13). Catalysed by phosphoribosylamine---glycine ligase: K529_004345.
3) 5'-Phosphoribosylglycinamide => 5'-Phosphoribosyl-N-formylglycinamide. 10-Formyltetrahydrofolate + 5'-Phosphoribosylglycinamide <=> Tetrahydrofolate + 5'-Phosphoribosyl-N-formylglycinamide (R04325, EC 2.1.2.2). Catalysed by phosphoribosylglycinamide formyltransferase 1: K529_006190.
4) 5'-Phosphoribosyl-N-formylglycinamide => 2-(Formamido)-N1-(5'-phosphoribosyl)acetamidine. ATP + 5'-Phosphoribosyl-N-formylglycinamide + L-Glutamine + H2O <=> ADP + Orthophosphate + 2-(Formamido)-N1-(5'-phosphoribosyl)acetamidine + L-Glutamate (R04463, EC 6.3.5.3). Catalysed by phosphoribosylformylglycinamidine synthase subunit PurS: K529_006245; phosphoribosylformylglycinamidine synthase subunit PurQ / glutaminase: K529_006250; phosphoribosylformylglycinamidine synthase subunit PurL: K529_007790.
5) 2-(Formamido)-N1-(5'-phosphoribosyl)acetamidine => Aminoimidazole ribotide. ATP + 2-(Formamido)-N1-(5'-phosphoribosyl)acetamidine <=> ADP + Orthophosphate + Aminoimidazole ribotide (R04208, EC 6.3.3.1). Catalysed by phosphoribosylformylglycinamidine cyclo-ligase: K529_006185.
6) Aminoimidazole ribotide => 5-Carboxyamino-1-(5-phospho-D-ribosyl)imidazole. ATP + Aminoimidazole ribotide + HCO3- <=> ADP + Orthophosphate + 5-Carboxyamino-1-(5-phospho-D-ribosyl)imidazole (R07404, EC 6.3.4.18). Catalysed by 5-(carboxyamino)imidazole ribonucleotide synthase: K529_010360.
7) 5-Carboxyamino-1-(5-phospho-D-ribosyl)imidazole <=> 1-(5-Phospho-D-ribosyl)-5-amino-4-imidazolecarboxylate (R07405, EC 5.4.99.18). Catalysed by 5-(carboxyamino)imidazole ribonucleotide mutase: purE (K529_010355).
8) 1-(5-Phospho-D-ribosyl)-5-amino-4-imidazolecarboxylate <=> 1-(5'-Phosphoribosyl)-5-amino-4-(N-succinocarboxamide)-imidazole. ATP + 1-(5-Phospho-D-ribosyl)-5-amino-4-imidazolecarboxylate + L-Aspartate <=> ADP + Orthophosphate + 1-(5'-Phosphoribosyl)-5-amino-4-(N-succinocarboxamide)-imidazole (R04591, EC 6.3.2.6). Catalysed by phosphoribosylaminoimidazole-succinocarboxamide synthase: K529_006240.
9) 1-(5'-Phosphoribosyl)-5-amino-4-(N-succinocarboxamide)-imidazole <=> 1-(5'-Phosphoribosyl)-5-amino-4-imidazolecarboxamide. 1-(5'-Phosphoribosyl)-5-amino-4-(N-succinocarboxamide)-imidazole <=> Fumarate + 1-(5'-Phosphoribosyl)-5-amino-4-imidazolecarboxamide (R04559, EC 4.3.2.2). Catalysed by adenylosuccinate lyase: K529_008320.
10) 1-(5'-Phosphoribosyl)-5-amino-4-imidazolecarboxamide => 1-(5'-Phosphoribosyl)-5-formamido-4-imidazolecarboxamide. 10-Formyltetrahydrofolate + 1-(5'-Phosphoribosyl)-5-amino-4-imidazolecarboxamide <=> Tetrahydrofolate + 1-(5'-Phosphoribosyl)-5-formamido-4-imidazolecarboxamide (R04560, EC 2.1.2.3). Catalysed by phosphoribosylaminoimidazolecarboxamide formyltransferase / IMP cyclohydrolase: purH (K529_000525).
11) 1-(5'-Phosphoribosyl)-5-formamido-4-imidazolecarboxamide <=> IMP. IMP + H2O <=> 1-(5'-Phosphoribosyl)-5-formamido-4-imidazolecarboxamide (R01127, EC 3.5.4.10). Catalysed by phosphoribosylaminoimidazolecarboxamide formyltransferase / IMP cyclohydrolase: purH.

[Reaction sequence 2 (genes listed for only part of it)]
1) AMP => IMP. Reaction R00181. No gene is listed for this step.
2) IMP => Inosine. IMP + H2O <=> Inosine + Orthophosphate (R01126, EC 3.1.3.5). Catalysed by 5'/3'-nucleotidase: K529_005215; 5'-nucleotidase / UDP-sugar diphosphatase: K529_005835.
3) From the substrate of step 1: AMP => Adenosine. AMP + H2O <=> Adenosine + Orthophosphate (R00183, EC 3.1.3.5). Catalysed by 5'/3'-nucleotidase: K529_005215; 5'-nucleotidase / UDP-sugar diphosphatase: K529_005835.
4) Adenosine => Inosine. Adenosine + H2O <=> Inosine + Ammonia (R01560, EC 3.5.4.4). Catalysed by purine-nucleoside/S-methyl-5'-thioadenosine phosphorylase / adenosine deaminase: K529_010290.
5) Inosine <=> Hypoxanthine. Inosine + Orthophosphate <=> Hypoxanthine + alpha-D-Ribose 1-phosphate (R01863, EC 2.4.2.1). Catalysed by purine-nucleoside phosphorylase: K529_020825; purine-nucleoside/S-methyl-5'-thioadenosine phosphorylase / adenosine deaminase: K529_010290.
6) Hypoxanthine => Xanthine. Hypoxanthine + NAD+ + H2O <=> Xanthine + NADH + H+ (R01768, EC 1.17.1.4). Catalysed by xanthine dehydrogenase small subunit: K529_002260, K529_013220; xanthine dehydrogenase large subunit: K529_002255, K529_013225.
7) Xanthine => Urate. Xanthine + NAD+ + H2O <=> Urate + NADH + H+ (R02103, EC 1.17.1.4). Catalysed by xanthine dehydrogenase small subunit: K529_002260, K529_013220; xanthine dehydrogenase large subunit: K529_002255, K529_013225.

[Reaction sequence 3]
1) IMP => Xanthosine 5'-phosphate. IMP + NAD+ + H2O <=> Xanthosine 5'-phosphate + NADH + H+ (R01130, EC 1.1.1.205). Catalysed by IMP dehydrogenase: K529_007250.
2) Xanthosine 5'-phosphate => GMP. ATP + Xanthosine 5'-phosphate + Ammonia <=> AMP + Diphosphate + GMP (R01230, EC 6.3.5.2). Catalysed by GMP synthase (glutamine-hydrolysing): guaA (K529_006695). Alternatively: ATP + Xanthosine 5'-phosphate + L-Glutamine + H2O <=> AMP + Diphosphate + GMP + L-Glutamate (R01231, EC 6.3.5.2). Catalysed by GMP synthase (glutamine-hydrolysing): guaA.
3) GMP <=> GDP. ATP + GMP <=> ADP + GDP (R00332, EC 2.7.4.8). Catalysed by guanylate kinase: K529_007010.
4) GDP <=> GTP. ATP + GDP <=> ADP + GTP (R00330, EC 2.7.4.6). Catalysed by nucleoside-diphosphate kinase: ndk (K529_008610).

[Reaction sequence 4]
1) IMP => N6-(1,2-Dicarboxyethyl)-AMP. GTP + IMP + L-Aspartate <=> GDP + Orthophosphate + N6-(1,2-Dicarboxyethyl)-AMP (R01135, EC 6.3.4.4). Catalysed by adenylosuccinate synthase: K529_004225.
2) N6-(1,2-Dicarboxyethyl)-AMP => AMP. N6-(1,2-Dicarboxyethyl)-AMP <=> Fumarate + AMP (R01083, EC 4.3.2.2). Catalysed by adenylosuccinate lyase: K529_008320.
3) AMP <=> ADP. ATP + AMP <=> 2 ADP (R00127, EC 2.7.4.3). Catalysed by adenylate kinase: K529_001115, K529_006130.
4) ADP <=> ATP. ATP + NDP <=> ADP + Nucleoside triphosphate (R00331, EC 2.7.4.6). Catalysed by nucleoside-diphosphate kinase: ndk.

[Reaction sequence 5]
1) ADP => dADP. dADP + Thioredoxin disulfide + H2O <=> Thioredoxin + ADP (R02017, EC 1.17.4.1). Catalysed by ribonucleoside-diphosphate reductase alpha chain: K529_007620, K529_010960; ribonucleoside-diphosphate reductase beta chain: K529_010965.
2) dADP <=> dATP. ATP + dADP <=> ADP + dATP (R01137, EC 2.7.4.6). Catalysed by nucleoside-diphosphate kinase: ndk.
3) New starting compound: GDP => dGDP. dGDP + Thioredoxin disulfide + H2O <=> GDP + Thioredoxin (R02019, EC 1.17.4.1). Catalysed by ribonucleoside-diphosphate reductase alpha chain: K529_007620, K529_010960; ribonucleoside-diphosphate reductase beta chain: K529_010965.
4) dGDP <=> dGTP. ATP + dGDP <=> ADP + dGTP (R01857, EC 2.7.4.6). Catalysed by nucleoside-diphosphate kinase: ndk.
5) New starting compound: CDP => dCDP. dCDP + Thioredoxin disulfide + H2O <=> Thioredoxin + CDP (R02024, EC 1.17.4.1). Catalysed by ribonucleoside-diphosphate reductase alpha chain: K529_007620, K529_010960; ribonucleoside-diphosphate reductase beta chain: K529_010965.
6) dCDP => dCTP. ATP + dCDP <=> ADP + dCTP (R02326, EC 2.7.4.6). Catalysed by nucleoside-diphosphate kinase: ndk.
7) New starting compound: UDP => dUDP. dUDP + Thioredoxin disulfide + H2O <=> Thioredoxin + UDP (R02018, EC 1.17.4.1). Catalysed by ribonucleoside-diphosphate reductase alpha chain: K529_007620, K529_010960; ribonucleoside-diphosphate reductase beta chain: K529_010965.
8) dUDP => dUTP. ATP + dUDP <=> ADP + dUTP (R02331, EC 2.7.4.6). Catalysed by nucleoside-diphosphate kinase: ndk.

[Reaction sequence 6]
1) GMP => Guanosine. GMP + H2O <=> Guanosine + Orthophosphate (R01227, EC 3.1.3.5). Catalysed by 5'/3'-nucleotidase: K529_005215; 5'-nucleotidase / UDP-sugar diphosphatase: K529_005835.
2) Guanosine <=> Guanine. Guanosine + Orthophosphate <=> Guanine + alpha-D-Ribose 1-phosphate (R02147, EC 2.4.2.1). Catalysed by purine-nucleoside phosphorylase: K529_020825; purine-nucleoside/S-methyl-5'-thioadenosine phosphorylase / adenosine deaminase: K529_010290.
3) Guanine => Xanthine. Guanine + H2O <=> Xanthine + Ammonia (R01676, EC 3.5.4.3). Catalysed by guanine deaminase: K529_004575, K529_017755.
4) Xanthine => Urate. Reaction R02103 (K529_002260, K529_013220, K529_002255, K529_013225), as in step 7 of reaction sequence 2.

[Further reactions]
- 5-Hydroxyisourate => 5-Hydroxy-2-oxo-4-ureido-2,5-dihydro-1H-imidazole-5-carboxylate. 5-Hydroxyisourate + H2O <=> 5-Hydroxy-2-oxo-4-ureido-2,5-dihydro-1H-imidazole-5-carboxylate (R06601, EC 3.5.2.17). Catalysed by 5-hydroxyisourate hydrolase: K529_017770.
- (S)-Allantoin <=> Allantoate. (S)-Allantoin + H2O <=> Allantoate (R02425, EC 3.5.2.5). Catalysed by allantoinase: K529_017775.
- D-Ribose 5-phosphate => 5-Phospho-alpha-D-ribose 1-diphosphate. ATP + D-Ribose 5-phosphate <=> AMP + 5-Phospho-alpha-D-ribose 1-diphosphate (R01049, EC 2.7.6.1). Catalysed by ribose-phosphate pyrophosphokinase: K529_003490.
- 1-(5'-Phosphoribosyl)-5-amino-4-imidazolecarboxamide <=> 5-Amino-4-imidazolecarboxyamide. 1-(5'-Phosphoribosyl)-5-amino-4-imidazolecarboxamide + Diphosphate <=> 5-Amino-4-imidazolecarboxyamide + 5-Phospho-alpha-D-ribose 1-diphosphate (R04378, EC 2.4.2.7). Catalysed by adenine phosphoribosyltransferase: K529_011070.
- AMP => Adenine. AMP + H2O <=> Adenine + D-Ribose 5-phosphate (R00182, EC 3.2.2.4). Catalysed by AMP nucleosidase: K529_013735.
- Adenine => Hypoxanthine. Adenine + H2O <=> Hypoxanthine + Ammonia (R01244, EC 3.5.4.2). Catalysed by adenine deaminase: K529_013730.
- Hypoxanthine => IMP. IMP + Diphosphate <=> Hypoxanthine + 5-Phospho-alpha-D-ribose 1-diphosphate (R01132, EC 2.4.2.8). Catalysed by hypoxanthine phosphoribosyltransferase: K529_006730.
- Adenine <=> Deoxyadenosine. Deoxyadenosine + Orthophosphate <=> Adenine + 2-Deoxy-D-ribose 1-phosphate (R02557, EC 2.4.2.1). Catalysed by purine-nucleoside phosphorylase: K529_020825.
- dAMP <=> dADP. ATP + dAMP <=> ADP + dADP (R01547, EC 2.7.4.3). Catalysed by adenylate kinase: K529_001115, K529_006130.
- dAMP <=> Deoxyadenosine. dAMP + H2O <=> Deoxyadenosine + Orthophosphate (R02088, EC 3.1.3.5, 3.1.3.89). Catalysed by 5'/3'-nucleotidase: K529_005215; 5'-nucleotidase: K529_014445; 5'-nucleotidase / UDP-sugar diphosphatase: K529_005835.
- Deoxyinosine <=> Hypoxanthine. Deoxyinosine + Orthophosphate <=> Hypoxanthine + 2-Deoxy-D-ribose 1-phosphate (R02748, EC 2.4.2.1). Catalysed by purine-nucleoside phosphorylase: K529_020825.
- AMP <=> Adenine. AMP + Diphosphate <=> Adenine + 5-Phospho-alpha-D-ribose 1-diphosphate (R00190, EC 2.4.2.7). Catalysed by adenine phosphoribosyltransferase: K529_011070.
- Adenosine <=> Adenine. Adenosine + Orthophosphate <=> Adenine + alpha-D-Ribose 1-phosphate (R01561, EC 2.4.2.1). Catalysed by purine-nucleoside phosphorylase: K529_020825; purine-nucleoside/S-methyl-5'-thioadenosine phosphorylase / adenosine deaminase: K529_010290.
- Xanthine => Xanthosine 5'-phosphate. Xanthosine 5'-phosphate + Diphosphate <=> Xanthine + 5-Phospho-alpha-D-ribose 1-diphosphate (R02142, EC 2.4.2.22, 2.4.2.8). Catalysed by hypoxanthine phosphoribosyltransferase: K529_006730; xanthine phosphoribosyltransferase: K529_007650.
- Xanthosine 5'-phosphate => Xanthosine. Xanthosine 5'-phosphate + H2O <=> Xanthosine + Orthophosphate (R02719, EC 3.1.3.5). Catalysed by 5'/3'-nucleotidase: K529_005215; 5'-nucleotidase / UDP-sugar diphosphatase: K529_005835.
- Xanthosine <=> Xanthine. Xanthosine + Orthophosphate <=> Xanthine + alpha-D-Ribose 1-phosphate (R02297, EC 2.4.2.1). Catalysed by purine-nucleoside phosphorylase: K529_020825.
- Allantoate => (S)-Ureidoglycine. Allantoate + H2O <=> (S)-Ureidoglycine + Ammonia + CO2 (R02423, EC 3.5.3.9). Catalysed by allantoate deiminase: K529_013125.
- (S)-Ureidoglycine => (S)-Ureidoglycolate. (S)-Ureidoglycine + H2O <=> (S)-Ureidoglycolate + Ammonia (R05554, EC 3.5.3.26). Catalysed by (S)-ureidoglycine aminohydrolase: K529_017790.
- (S)-Ureidoglycolate <=> Urea + Glyoxylate. (S)-Ureidoglycolate <=> Glyoxylate + Urea (R00776, EC 4.3.2.3). Catalysed by ureidoglycolate lyase: K529_017780.
- Urea => HCO3- + Ammonia. Urea + 2 H2O <=> HCO3- + 2 Ammonia (R13420, EC 3.5.1.5). Catalysed by urease subunit alpha: ureC (K529_001690); urease subunit beta: ureB (K529_001695); urease subunit gamma: ureA (K529_001705).
- ATP => AMP. ATP + H2O <=> AMP + Diphosphate (R00087, EC 3.6.1.9). Catalysed by nucleoside triphosphate diphosphatase: K529_008715.
- ATP => 3',5'-Cyclic AMP. ATP <=> 3',5'-Cyclic AMP + Diphosphate (R00089, EC 4.6.1.1). Catalysed by adenylate cyclase: K529_000590, K529_010310, K529_012030, K529_012590, K529_012820, K529_012850.
- 3',5'-Cyclic AMP => AMP. 3',5'-Cyclic AMP + H2O <=> AMP (R00191, EC 3.1.4.53). Catalysed by 3',5'-cyclic-AMP phosphodiesterase: K529_018745, K529_019990.
- Guanine => GMP. GMP + Diphosphate <=> Guanine + 5-Phospho-alpha-D-ribose 1-diphosphate (R01229, EC 2.4.2.22, 2.4.2.8). Catalysed by hypoxanthine phosphoribosyltransferase: K529_006730; xanthine phosphoribosyltransferase: K529_007650.
- dGTP => dGMP. dGTP + H2O <=> dGMP + Diphosphate (R01855, EC 3.6.1.-). Catalysed by XTP/dITP diphosphohydrolase: K529_014620.
- dGMP <=> Deoxyguanosine. dGMP + H2O <=> Deoxyguanosine + Orthophosphate (R01968, EC 3.1.3.5, 3.1.3.89). Catalysed by 5'/3'-nucleotidase: K529_005215; 5'-nucleotidase: K529_014445; 5'-nucleotidase / UDP-sugar diphosphatase: K529_005835.
- dGMP <=> dGDP. ATP + dGMP <=> ADP + dGDP (R02090, EC 2.7.4.8). Catalysed by guanylate kinase: K529_007010.
- N6-Succino-2-amino-2'-deoxyadenylate => dZMP. N6-Succino-2-amino-2'-deoxyadenylate <=> dZMP + Fumarate (R12851, EC 4.3.2.2). Catalysed by adenylosuccinate lyase: K529_008320.
- dZMP => dZDP. dZMP + ATP <=> dZDP + ADP (R12852, EC 2.7.4.8). Catalysed by guanylate kinase: K529_007010.
- dZDP => dZTP. dZDP + ATP <=> dZTP + ADP (R12853, EC 2.7.4.6). Catalysed by nucleoside-diphosphate kinase: ndk.
- Deoxyguanosine <=> Guanine. Deoxyguanosine + Orthophosphate <=> Guanine + 2-Deoxy-D-ribose 1-phosphate (R01969, EC 2.4.2.1). Catalysed by purine-nucleoside phosphorylase: K529_020825.
- dGTP => Deoxyguanosine. dGTP + H2O <=> Deoxyguanosine + Triphosphate (R01856, EC 3.1.5.1). Catalysed by dGTPase: K529_008890, K529_018395.
- GTP => GMP. GTP + H2O <=> GMP + Diphosphate (R00426, EC 3.6.1.9). Catalysed by nucleoside triphosphate diphosphatase: K529_008715.
- GTP => Guanosine 3'-diphosphate 5'-triphosphate. ATP + GTP <=> AMP + Guanosine 3'-diphosphate 5'-triphosphate (R00429, EC 2.7.6.5). Catalysed by GTP diphosphokinase / guanosine-3',5'-bis(diphosphate) 3'-diphosphatase: K529_012320.
- Guanosine 3'-diphosphate 5'-triphosphate <=> Guanosine 3',5'-bis(diphosphate). Guanosine 3'-diphosphate 5'-triphosphate + H2O <=> Guanosine 3',5'-bis(diphosphate) + Orthophosphate (R03409, EC 3.6.1.11, 3.6.1.40). Catalysed by exopolyphosphatase / guanosine-5'-triphosphate,3'-diphosphate pyrophosphatase: K529_004835, K529_007405.
- Guanosine 3',5'-bis(diphosphate) <=> GDP. Guanosine 3',5'-bis(diphosphate) + H2O <=> GDP + Diphosphate (R00336, EC 3.1.7.2). Catalysed by GTP diphosphokinase / guanosine-3',5'-bis(diphosphate) 3'-diphosphatase: K529_012320.
- GTP => 3',5'-Cyclic GMP. GTP <=> 3',5'-Cyclic GMP + Diphosphate (R00434, EC 4.6.1.1). Catalysed by adenylate cyclase: K529_000590, K529_010310, K529_012030, K529_012590, K529_012820, K529_012850.
- IDP <=> ITP. ATP + IDP <=> ADP + ITP (R00722, EC 2.7.4.6). Catalysed by nucleoside-diphosphate kinase: ndk.
- ITP => IMP. ITP + H2O <=> IMP + Diphosphate (R00720, EC 3.6.1.66). Catalysed by XTP/dITP diphosphohydrolase: K529_014620; nucleoside triphosphate diphosphatase: K529_008715.
- alpha-D-Ribose 1-phosphate <=> D-Ribose 5-phosphate (R01057, EC 5.4.2.2, 5.4.2.7). Catalysed by phosphopentomutase: K529_005690; phosphomannomutase / phosphoglucomutase: K529_010115.
- XTP => Xanthosine 5'-phosphate. XTP + H2O <=> Xanthosine 5'-phosphate + Diphosphate (R02720, EC 3.6.1.66). Catalysed by XTP/dITP diphosphohydrolase: K529_014620.
- dIDP <=> dITP. ATP + dIDP <=> ADP + dITP (R03530, EC 2.7.4.6). Catalysed by nucleoside-diphosphate kinase: ndk.
- dITP => 2'-Deoxyinosine 5'-phosphate. dITP + H2O <=> 2'-Deoxyinosine 5'-phosphate + Diphosphate (R03531, EC 3.6.1.66). Catalysed by XTP/dITP diphosphohydrolase: K529_014620.
- 2',3'-Cyclic AMP => 3'-AMP. 2',3'-Cyclic AMP + H2O <=> 3'-AMP (R03537, EC 3.1.4.16). Catalysed by 2',3'-cyclic-nucleotide 2'-phosphodiesterase / 3'-nucleotidase: cpdB (K529_008205), K529_018255; 2',3'-cyclic-nucleotide 2'-phosphodiesterase: K529_004600.
- 3'-AMP => Adenosine. 3'-AMP + H2O <=> Adenosine + Orthophosphate (R01562, EC 3.1.3.6). Catalysed by 2',3'-cyclic-nucleotide 2'-phosphodiesterase / 3'-nucleotidase: cpdB, K529_018255; 5'/3'-nucleotidase: K529_005215.
- 2',3'-Cyclic GMP => Guanosine 3'-phosphate. 2',3'-Cyclic GMP + H2O <=> Guanosine 3'-phosphate (R05135, EC 3.1.4.16). Catalysed by 2',3'-cyclic-nucleotide 2'-phosphodiesterase / 3'-nucleotidase: cpdB, K529_018255; 2',3'-cyclic-nucleotide 2'-phosphodiesterase: K529_004600.
- Guanosine 3'-phosphate => Guanosine. Guanosine 3'-phosphate + H2O <=> Guanosine + Orthophosphate (R02148, EC 3.1.3.6). Catalysed by 2',3'-cyclic-nucleotide 2'-phosphodiesterase / 3'-nucleotidase: cpdB, K529_018255; 5'/3'-nucleotidase: K529_005215.
- Sulfate => Adenylyl sulfate. ATP + Sulfate <=> Diphosphate + Adenylyl sulfate (R00529, EC 2.7.7.4). Catalysed by sulfate adenylyltransferase: K529_010315.

This pathway is Purine metabolism - Tritonibacter mobilis.
KEGG pathway rmb00230
Class: Metabolism > Nucleotide metabolism

[Modules complete in this genome]
- De novo purine biosynthesis, PRPP + glutamine => IMP (M00048)
- Adenine ribonucleotide biosynthesis, IMP => ADP,ATP (M00049)
- Guanine ribonucleotide biosynthesis, IMP => GDP,GTP (M00050)
- Deoxyribonucleotide biosynthesis, ADP/GDP/CDP/UDP => dATP/dGTP/dCTP/dUTP (M00053)
- PRPP biosynthesis, ribose-5P => PRPP (M00005)
- Guanine ribonucleotide degradation, GMP => Urate (M00959)
- Adenine ribonucleotide degradation, AMP => Urate (M00958)
